Glycolysis in Seriola dumerili

Class: Carbohydrate degradation. Proteins placed by automatic annotation (unreviewed entries).

Sub-pathway: D-glyceraldehyde 3-phosphate and glycerone phosphate from D-glucose
Step 1 of 4: hexokinase (EC 2.7.1.1); glucokinase (EC 2.7.1.2). Genes: HK1 (A0A3B4ULF0), ENSSDUG00000021982.1 (A0A3B4VIW8), ENSSDUG00000022108.1 (A0A3B4VIZ1)
  D-glucose + ATP = D-glucose 6-phosphate + ADP + H(+) [RHEA:17825]
  a D-hexose + ATP = a D-hexose 6-phosphate + ADP + H(+) [RHEA:22740]
Step 1 of 4: hexokinase (EC 2.7.1.1); glucokinase (EC 2.7.1.2). Genes: ENSSDUG00000003114.1 (A0A3B4TDY2), ENSSDUG00000021637.1 (A0A3B4VIT8)
  D-glucose + ATP = D-glucose 6-phosphate + ADP + H(+) [RHEA:17825]
  a D-hexose + ATP = a D-hexose 6-phosphate + ADP + H(+) [RHEA:22740]
  D-fructose + ATP = D-fructose 6-phosphate + ADP + H(+) [RHEA:16125]
Step 1 of 4: hexokinase (EC 2.7.1.1); glucokinase (EC 2.7.1.2); mannokinase (EC 2.7.1.7). Genes: ENSSDUG00000022756.1 (A0A3B4VL37)
  D-glucose + ATP = D-glucose 6-phosphate + ADP + H(+) [RHEA:17825]
  a D-hexose + ATP = a D-hexose 6-phosphate + ADP + H(+) [RHEA:22740]
  D-fructose + ATP = D-fructose 6-phosphate + ADP + H(+) [RHEA:16125]
  D-mannose + ATP = D-mannose 6-phosphate + ADP + H(+) [RHEA:11028]
Step 2 of 4: glucose-6-phosphate isomerase (EC 5.3.1.9). Genes: pgi (A0A3B4T3P0)
  alpha-D-glucose 6-phosphate = beta-D-fructose 6-phosphate [RHEA:11816]
Step 3 of 4: 6-phosphofructokinase (EC 2.7.1.11). Genes: ENSSDUG00000004613.1 (A0A3B4TJ57), ENSSDUG00000006745.1 (A0A3B4TU13), ENSSDUG00000007552.1 (A0A3B4TVV1), ENSSDUG00000010580.1 (A0A3B4U838), ENSSDUG00000017336.1 (A0A3B4V1B0)
  beta-D-fructose 6-phosphate + ATP = beta-D-fructose 1,6-bisphosphate + ADP + H(+) [RHEA:16109]
Step 4 of 4: fructose-bisphosphate aldolase (EC 4.1.2.13). Genes: ENSSDUG00000003501.1 (A0A3B4TF66), ENSSDUG00000003851.1 (A0A3B4TGA9), ENSSDUG00000011331.1 (A0A3B4UAX6), ENSSDUG00000016788.1 (A0A3B4UXA5), ENSSDUG00000023137.1 (A0A3B4VNN2)
  beta-D-fructose 1,6-bisphosphate = D-glyceraldehyde 3-phosphate + dihydroxyacetone phosphate [RHEA:14729]

Sub-pathway: D-glyceraldehyde 3-phosphate from glycerone phosphate
Step 1 of 1: triose-phosphate isomerase (EC 5.3.1.1); methylglyoxal synthase (EC 4.2.3.3). Genes: ENSSDUG00000002818.1 (A0A3B4TCG0), ENSSDUG00000013070.1 (A0A3B4UI49)
  D-glyceraldehyde 3-phosphate = dihydroxyacetone phosphate [RHEA:18585]
  dihydroxyacetone phosphate = methylglyoxal + phosphate [RHEA:17937]

Sub-pathway: pyruvate from D-glyceraldehyde 3-phosphate
Step 1 of 5: glyceraldehyde-3-phosphate dehydrogenase (phosphorylating) (EC 1.2.1.12); glyceraldehyde-3-phosphate dehydrogenase (NAD(P)(+)) (phosphorylating) (EC 1.2.1.59). Genes: ENSSDUG00000011880.1 (A0A3B4UC97)
  D-glyceraldehyde 3-phosphate + phosphate + NAD(+) = (2R)-3-phospho-glyceroyl phosphate + NADH + H(+) [RHEA:10300]
Step 1 of 5: glyceraldehyde-3-phosphate dehydrogenase (phosphorylating) (EC 1.2.1.12); glyceraldehyde-3-phosphate dehydrogenase (NAD(P)(+)) (phosphorylating) (EC 1.2.1.59). Genes: ENSSDUG00000003034.1 (A0A3B4TD55), ENSSDUG00000011613.1 (A0A3B4UCP8)
  D-glyceraldehyde 3-phosphate + phosphate + NAD(+) = (2R)-3-phospho-glyceroyl phosphate + NADH + H(+) [RHEA:10300]
  S-nitroso-L-cysteinyl-[GAPDH] + L-cysteinyl-[protein] = L-cysteinyl-[GAPDH] + S-nitroso-L-cysteinyl-[protein] [RHEA:66684]
Step 2 of 5: phosphoglycerate kinase (EC 2.7.2.3). Genes: ENSSDUG00000000641.1 (A0A3B4T3U9)
  (2R)-3-phosphoglycerate + ATP = (2R)-3-phospho-glyceroyl phosphate + ADP [RHEA:14801]
Step 4 of 5: phosphopyruvate hydratase (EC 4.2.1.11). Genes: ENSSDUG00000008105.1 (A0A3B4TYH4), ENSSDUG00000021802.1 (A0A3B4VI37), ENSSDUG00000023074.1 (A0A3B4VQT2)
  (2R)-2-phosphoglycerate = phosphoenolpyruvate + H2O [RHEA:10164]
Step 5 of 5: pyruvate kinase (EC 2.7.1.40). Genes: ENSSDUG00000005536.1 (A0A3B4TMS8), ENSSDUG00000007651.1 (A0A3B4TWV7), ENSSDUG00000021804.1 (A0A3B4VH44)
  pyruvate + ATP = phosphoenolpyruvate + ADP + H(+) [RHEA:18157]

Not placed at a step:
Other members. Genes: ENSSDUG00000002844.1 (A0A3B4TCK4), ENSSDUG00000013007.1 (A0A3B4UHG4), ENSSDUG00000016106.1 (A0A3B4UUV1), ENSSDUG00000021802.1 (A0A3B4VH36), ENSSDUG00000023093.1 (A0A3B4VNH7)
